Organism: Velocimicrobium porci. Proteins placed by automatic annotation (unreviewed entries).

Sub-pathway: ppGpp from GTP
Step 1 of 2: GTP diphosphokinase (EC 2.7.6.5). Genes: FYJ58_05985 (A0A6L5XX47)
  GTP + ATP = guanosine 3'-diphosphate 5'-triphosphate + AMP [RHEA:22088]

Not placed at a step:
Other members. Genes: FYJ58_04845 (A0A6L5XWK1), FYJ58_09190 (A0A6L5Y0W1)

Pathway: ppGpp biosynthesis (purine metabolism) in Velocimicrobium porci.
